EMBL GEMs Marinobacter mobilis CGMCC 1 7059: Transport, Inner Membrane
Organism: Marinobacter mobilis CGMCC 1 7059
122 reactions and 34 genes.
The model file names no subsystems; reactions are grouped by the subsystem or pathway that their identifiers have in BiGG, VMH, KEGG or MetaCyc, so a group may be only a fragment of its pathway.

reaction | equation | compartment | EC | gene rule | PMID
2AGPE120tipp: 2-Acyl-sn-glycero-3-phosphoethanolamine (n-C12:0) transporter via facilitated diffusion (periplasm) | 2-Acyl-sn-glycero-3-phosphoethanolamine (n-C12:0) [periplasm] -> 2-Acyl-sn-glycero-3-phosphoethanolamine (n-C12:0) [cytosol] | several | - | - | -
2AGPE140tipp: 2-Acyl-sn-glycero-3-phosphoethanolamine (n-C14:0) transporter via facilitated diffusion (periplasm) | 2-Acyl-sn-glycero-3-phosphoethanolamine (n-C14:0) [periplasm] -> 2-Acyl-sn-glycero-3-phosphoethanolamine (n-C14:0) [cytosol] | several | - | - | -
2AGPE141tipp: 2-Acyl-sn-glycero-3-phosphoethanolamine (n-C14:1) transporter via facilitated diffusion (periplasm) | 2-Acyl-sn-glycero-3-phosphoethanolamine (n-C14:1) [periplasm] -> 2-Acyl-sn-glycero-3-phosphoethanolamine (n-C14:1) [cytosol] | several | - | - | -
2AGPE160tipp: 2-Acyl-sn-glycero-3-phosphoethanolamine (n-C16:0) transporter via facilitated diffusion (periplasm) | 2-Acyl-sn-glycero-3-phosphoethanolamine (n-C16:0) [periplasm] -> 2-Acyl-sn-glycero-3-phosphoethanolamine (n-C16:0) [cytosol] | several | - | - | -
2AGPE161tipp: 2-Acyl-sn-glycero-3-phosphoethanolamine (n-C16:1) transporter via facilitated diffusion (periplasm) | 2-Acyl-sn-glycero-3-phosphoethanolamine (n-C16:1) [periplasm] -> 2-Acyl-sn-glycero-3-phosphoethanolamine (n-C16:1) [cytosol] | several | - | - | -
2AGPE180tipp: 2-Acyl-sn-glycero-3-phosphoethanolamine (n-C18:0) transporter via facilitated diffusion (periplasm) | 2-Acyl-sn-glycero-3-phosphoethanolamine (n-C18:0) [periplasm] -> 2-Acyl-sn-glycero-3-phosphoethanolamine (n-C18:0) [cytosol] | several | - | - | -
2AGPE181tipp: 2-Acyl-sn-glycero-3-phosphoethanolamine (n-C18:1) transporter via facilitated diffusion (periplasm) | 2-Acyl-sn-glycero-3-phosphoethanolamine (n-C18:1) [periplasm] -> 2-Acyl-sn-glycero-3-phosphoethanolamine (n-C18:1) [cytosol] | several | - | - | -
2AGPG120tipp: 2-Acyl-sn-glycero-3-phosphoglycerol (n-C12:0) transporter via facilitated diffusion (periplasm) | 2-Acyl-sn-glycero-3-phosphoglycerol (n-C12:0) [periplasm] -> 2-Acyl-sn-glycero-3-phosphoglycerol (n-C12:0) [cytosol] | several | - | - | -
2AGPG140tipp: 2-Acyl-sn-glycero-3-phosphoglycerol (n-C14:0) transporter via facilitated diffusion (periplasm) | 2-Acyl-sn-glycero-3-phosphoglycerol (n-C14:0) [periplasm] -> 2-Acyl-sn-glycero-3-phosphoglycerol (n-C14:0) [cytosol] | several | - | - | -
2AGPG141tipp: 2-Acyl-sn-glycero-3-phosphoglycerol (n-C14:1) transporter via facilitated diffusion (periplasm) | 2-Acyl-sn-glycero-3-phosphoglycerol (n-C14:1) [periplasm] -> 2-Acyl-sn-glycero-3-phosphoglycerol (n-C14:1) [cytosol] | several | - | - | -
2AGPG160tipp: 2-Acyl-sn-glycero-3-phosphoglycerol (n-C16:0) transporter via facilitated diffusion (periplasm) | 2-Acyl-sn-glycero-3-phosphoglycerol (n-C16:0) [periplasm] -> 2-Acyl-sn-glycero-3-phosphoglycerol (n-C16:0) [cytosol] | several | - | - | -
2AGPG161tipp: 2-Acyl-sn-glycero-3-phosphoglycerol (n-C16:1) transporter via facilitated diffusion (periplasm) | 2-Acyl-sn-glycero-3-phosphoglycerol (n-C16:1) [periplasm] -> 2-Acyl-sn-glycero-3-phosphoglycerol (n-C16:1) [cytosol] | several | - | - | -
2AGPG180tipp: 2-Acyl-sn-glycero-3-phosphoglycerol (n-C18:0) transporter via facilitated diffusion (periplasm) | 2-Acyl-sn-glycero-3-phosphoglycerol (n-C18:0) [periplasm] -> 2-Acyl-sn-glycero-3-phosphoglycerol (n-C18:0) [cytosol] | several | - | - | -
2AGPG181tipp: 2-Acyl-sn-glycero-3-phosphoglycerol (n-C18:1) transporter via facilitated diffusion (periplasm) | 2-Acyl-sn-glycero-3-phosphoglycerol (n-C18:1) [periplasm] -> 2-Acyl-sn-glycero-3-phosphoglycerol (n-C18:1) [cytosol] | several | - | - | -
2PGt6pp: D Glycerate 2 phosphate phosphate antiporter periplasm | Phosphate [cytosol] + D-Glycerate 2-phosphate [periplasm] -> D-Glycerate 2-phosphate [cytosol] + Phosphate [periplasm] | several | - | - | -
3MBt2pp: H+/Isovalerate symport (periplasm) | H+ [periplasm] + 3-Methylbutanoic acid [periplasm] -> H+ [cytosol] + 3-Methylbutanoic acid [cytosol] | several | - | WP_091811855.1 | -
3MBt4pp: Na+/Isovalerate symport (periplasm) | Sodium [periplasm] + 3-Methylbutanoic acid [periplasm] -> Sodium [cytosol] + 3-Methylbutanoic acid [cytosol] | several | - | WP_091811855.1 | -
3PGt6pp: 3 Phospho D glycerate phosphate antiporter periplasm | Phosphate [cytosol] + 3-Phospho-D-glycerate [periplasm] -> 3-Phospho-D-glycerate [cytosol] + Phosphate [periplasm] | several | - | - | -
4HOXPACt2pp: 4 hydroxyphenylacetate transport in via proton symport periplasm | H+ [periplasm] + 4-Hydroxyphenylacetate [periplasm] -> H+ [cytosol] + 4-Hydroxyphenylacetate [cytosol] | several | - | - | -
4HTHRtrpp: 4-hydroxy-L-threonine transport | H+ [periplasm] + 4-Hydroxy-L-threonine [periplasm] <-> 4-Hydroxy-L-threonine [cytosol] + H+ [cytosol] | several | - | - | -
ACONCtupp: Cisaconitate transport periplasm | Cis-Aconitate [periplasm] -> Cis-Aconitate [cytosol] | several | - | - | -
ACt2rpp: Acetate reversible transport via proton symport (periplasm) | Acetate [periplasm] + H+ [periplasm] <-> Acetate [cytosol] + H+ [cytosol] | several | - | WP_091811855.1 | -
ACt4pp: Na+/Acetate symport (periplasm) | Acetate [periplasm] + Sodium [periplasm] <-> Acetate [cytosol] + Sodium [cytosol] | several | - | WP_091811855.1 | -
ADEt2rpp: Adenine transport via proton symport (reversible) (periplasm) | Adenine [periplasm] + H+ [periplasm] <-> Adenine [cytosol] + H+ [cytosol] | several | - | WP_091811674.1 | -
ARGt3pp: L-arginine transport out via proton antiport (cytoplasm to periplasm) | L-Arginine [cytosol] + H+ [periplasm] -> H+ [cytosol] + L-Arginine [periplasm] | several | - | WP_091811652.1 | -
ASO3t4pp: Arsenite transporter via sodium antiport (periplasm) | Arsenite [cytosol] + Sodium [periplasm] -> Sodium [cytosol] + Arsenite [periplasm] | several | - | WP_091810949.1 | -
ASPt2pp: L-aspartate transport in via proton symport (periplasm) | L-Aspartate [periplasm] + H+ [periplasm] -> L-Aspartate [cytosol] + H+ [cytosol] | several | - | WP_091811515.1 | -
BTOHt2rpp: Butanol transport via proton symport (periplasm) | H+ [periplasm] + Butanol [periplasm] <-> H+ [cytosol] + Butanol [cytosol] | several | - | - | -
BUTt2rpp: Butyrate transport via proton symport, reversible (periplasm) | Butyrate (n-C4:0) [periplasm] + H+ [periplasm] <-> Butyrate (n-C4:0) [cytosol] + H+ [cytosol] | several | - | WP_091811855.1 | -
BUTt4pp: Butyrate transport via sodium symport (periplasm) | Butyrate (n-C4:0) [periplasm] + Sodium [periplasm] -> Butyrate (n-C4:0) [cytosol] + Sodium [cytosol] | several | - | WP_091811855.1 | -
CA2abcpp: Calcium transport via ABC system (periplasm) | ATP [cytosol] + H2O [cytosol] + Calcium [periplasm] -> ADP [cytosol] + Calcium [cytosol] + H+ [cytosol] + Phosphate [cytosol] | several | 3.6.3.8 | WP_091814278.1 | -
CATECHOLtpp: Catechol transport via diffusion   periplasm | Catechol [periplasm] <-> Catechol [cytosol] | several | - | - | -
CGLYabcpp: L-Cysteinylglycine (Cys-Gly) transport via ABC system (periplasm) | ATP [cytosol] + H2O [cytosol] + Cys-Gly [periplasm] -> ADP [cytosol] + Cys-Gly [cytosol] + H+ [cytosol] + Phosphate [cytosol] | several | - | - | -
CHLt2pp: Choline transport via proton symport (periplasm) | Choline [periplasm] + H+ [periplasm] -> Choline [cytosol] + H+ [cytosol] | several | - | WP_091817738.1 | -
CO2tpp: CO2 transporter via diffusion (periplasm) | CO2 [periplasm] <-> CO2 [cytosol] | several | - | none (spontaneous) | -
CRNabcpp: L-carnitine transport via ABC system (periplasm) | ATP [cytosol] + H2O [cytosol] + L-Carnitine [periplasm] -> ADP [cytosol] + L-Carnitine [cytosol] + H+ [cytosol] + Phosphate [cytosol] | several | - | WP_091811507.1 and WP_091811508.1 and WP_091811826.1 | -
CRNt2rpp: L-carnitine outward transport (H+ antiport) | L-Carnitine [periplasm] + H+ [periplasm] <-> L-Carnitine [cytosol] + H+ [cytosol] | several | - | - | -
CRNDabcpp: D-carnitine transport via ABC system (periplasm) | ATP [cytosol] + H2O [cytosol] + D-Carnitine [periplasm] -> ADP [cytosol] + D-Carnitine [cytosol] + H+ [cytosol] + Phosphate [cytosol] | several | - | WP_091811507.1 and WP_091811508.1 and WP_091811826.1 | -
CRNDt2rpp: D-carnitine outward transport (H+ antiport) | D-Carnitine [periplasm] + H+ [periplasm] <-> D-Carnitine [cytosol] + H+ [cytosol] | several | - | - | -
CTBTabcpp: Crotonobetaine transport via ABC system (periplasm) | ATP [cytosol] + H2O [cytosol] + Crotonobetaine [periplasm] -> ADP [cytosol] + Crotonobetaine [cytosol] + H+ [cytosol] + Phosphate [cytosol] | several | - | WP_091811507.1 and WP_091811508.1 and WP_091811826.1 | -
CTBTt2rpp: Cronobetaine outward transport (H+ antiport) | Crotonobetaine [periplasm] + H+ [periplasm] <-> Crotonobetaine [cytosol] + H+ [cytosol] | several | - | - | -
DALAt2pp: D-alanine transport in via proton symport (periplasm) | D-Alanine [periplasm] + H+ [periplasm] -> D-Alanine [cytosol] + H+ [cytosol] | several | - | - | -
DARBt2rpp: D-arabinose transport via proton symport (periplasm) | H+ [periplasm] + D Arabinose [periplasm] -> H+ [cytosol] + D Arabinose [cytosol] | several | - | WP_091811914.1 | -
DRIBtpp: Deoxy D ribose transport via proton symport periplasm | H+ [periplasm] + Deoxyribose [periplasm] <-> H+ [cytosol] + Deoxyribose [cytosol] | several | - | - | -
ETOHtrpp: Ethanol reversible transport via diffusion (periplasm) | Ethanol [periplasm] <-> Ethanol [cytosol] | several | - | none (spontaneous) | -
FACOAL40It2pp: Fatty-acid--CoA ligase (isobutanoate transport via vectoral Co-A coupling) | ATP [cytosol] + CoA [cytosol] + H+ [periplasm] + Isobutyrate [periplasm] -> AMP [cytosol] + H+ [cytosol] + Diphosphate [cytosol] + Isobutyryl-CoA [cytosol] | several | - | - | -
FE2Gabcpp: Iron (II) transport via ABC system (GTP) (periplasm) | GTP [cytosol] + H2O [cytosol] + Fe2+ [periplasm] -> Fe2+ [cytosol] + GDP [cytosol] + H+ [cytosol] + Phosphate [cytosol] | several | - | WP_091814593.1 | -
FE3Gabcpp: Iron (III) transport via ABC system (GTP) (periplasm) | GTP [cytosol] + H2O [cytosol] + Fe3+ [periplasm] -> Fe3+ [cytosol] + GDP [cytosol] + H+ [cytosol] + Phosphate [cytosol] | several | - | WP_091814593.1 | -
FOAMtrpp: Formamide transport | Formamide [cytosol] <-> Formamide [periplasm] | several | - | - | -
G3PEabcpp: Sn-glycerol-3-phosphoethanolamine transport via ABC system (periplasm) | ATP [cytosol] + H2O [cytosol] + Sn-Glycero-3-phosphoethanolamine [periplasm] -> ADP [cytosol] + Sn-Glycero-3-phosphoethanolamine [cytosol] + H+ [cytosol] + Phosphate [cytosol] | several | - | - | -
G3PGabcpp: Sn-glycerol-3-phosphoglycerol transport via ABC system (periplasm) | ATP [cytosol] + H2O [cytosol] + Glycerophosphoglycerol [periplasm] -> ADP [cytosol] + Glycerophosphoglycerol [cytosol] + H+ [cytosol] + Phosphate [cytosol] | several | - | - | -
GLUt2rpp: L-glutamate transport via proton symport, reversible (periplasm) | L-Glutamate [periplasm] + H+ [periplasm] <-> L-Glutamate [cytosol] + H+ [cytosol] | several | - | WP_091811515.1 | -
GLYC3Pabcpp: Sn-Glycerol 3-phosphate transport via ABC system (periplasm) | ATP [cytosol] + H2O [cytosol] + Glycerol 3-phosphate [periplasm] -> ADP [cytosol] + Glycerol 3-phosphate [cytosol] + H+ [cytosol] + Phosphate [cytosol] | several | 3.6.3.20 | - | -
GLYCLTt2rpp: Glycolate transport via proton symport, reversible (periplasm) | Glycolate [periplasm] + H+ [periplasm] <-> Glycolate [cytosol] + H+ [cytosol] | several | - | WP_091811532.1 | -
GLYCtpp: Glycerol transport via channel (periplasm) | Glycerol [cytosol] <-> Glycerol [periplasm] | several | - | none (spontaneous) | -
GTHRDabc2pp: Glutathione export via ABC system (cytoplasm to periplasm) | ATP [cytosol] + Reduced glutathione [cytosol] + H2O [cytosol] -> ADP [cytosol] + H+ [cytosol] + Phosphate [cytosol] + Reduced glutathione [periplasm] | several | - | WP_091811481.1 or (WP_091812201.1 and WP_091812202.1) | -
H2Otpp: H2O transport via diffusion (periplasm) | H2O [periplasm] <-> H2O [cytosol] | several | - | none (spontaneous) | -
HEXt2rpp: Hexanoate transport via proton symport, reversible (periplasm) | H+ [periplasm] + Hexanoate (n-C6:0) [periplasm] <-> H+ [cytosol] + Hexanoate (n-C6:0) [cytosol] | several | - | - | -
ICITt_kt: ICITt kt | H+ [periplasm] + Isocitrate [periplasm] <-> H+ [cytosol] + Isocitrate [cytosol] | several | - | - | -
ILEabcpp: L-isoleucine transport via ABC system (periplasm) | ATP [cytosol] + H2O [cytosol] + L-Isoleucine [periplasm] -> ADP [cytosol] + H+ [cytosol] + L-Isoleucine [cytosol] + Phosphate [cytosol] | several | - | WP_091811154.1 and WP_091811155.1 and WP_091811156.1 and WP_091811157.1 and WP_091811158.1 | -
LEUabcpp: L-leucine transport via ABC system (periplasm) | ATP [cytosol] + H2O [cytosol] + L-Leucine [periplasm] -> ADP [cytosol] + H+ [cytosol] + L-Leucine [cytosol] + Phosphate [cytosol] | several | - | (WP_091811154.1 and WP_091811155.1 and WP_091811156.1 and WP_091811157.1) or (WP_091811154.1 and WP_091811155.1 and WP_091811156.1 and WP_091811157.1 and WP_091811158.1) | -
LYSt3pp: L-lysine transport out via proton antiport (cytoplasm to periplasm) | L-Lysine [cytosol] + H+ [periplasm] -> H+ [cytosol] + L-Lysine [periplasm] | several | - | WP_091811652.1 or WP_091814282.1 | -
MEOHtrpp: Methanol reversible transport via diffusion (periplasm) | Methanol [periplasm] <-> Methanol [cytosol] | several | - | none (spontaneous) | -
NO3t2pp: Nitrate transport in via proton symport (periplasm) | H+ [periplasm] + Nitrate [periplasm] -> H+ [cytosol] + Nitrate [cytosol] | several | - | WP_091811294.1 | -
OAAt2_2pp: Oxaloacetate transport via proton symport 2 H  periplasm | 2 H+ [periplasm] + Oxaloacetate [periplasm] -> 2 H+ [cytosol] + Oxaloacetate [cytosol] | several | - | - | -
PA120abcpp: Phosphatidate transport via ABC system (n-C12:0, periplasm) | ATP [cytosol] + H2O [cytosol] + 1,2-didodecanoyl-sn-glycerol 3-phosphate [cytosol] -> ADP [cytosol] + H+ [cytosol] + Phosphate [cytosol] + 1,2-didodecanoyl-sn-glycerol 3-phosphate [periplasm] | several | - | WP_091814451.1 | -
PA140abcpp: Phosphatidate transport via ABC system (n-C14:0, periplasm) | ATP [cytosol] + H2O [cytosol] + 1,2-ditetradecanoyl-sn-glycerol 3-phosphate [cytosol] -> ADP [cytosol] + H+ [cytosol] + Phosphate [cytosol] + 1,2-ditetradecanoyl-sn-glycerol 3-phosphate [periplasm] | several | - | WP_091814451.1 | -
PA141abcpp: Phosphatidate transport via ABC system (n-C14:1, periplasm) | ATP [cytosol] + H2O [cytosol] + 1,2-ditetradec-7-enoyl-sn-glycerol 3-phosphate [cytosol] -> ADP [cytosol] + H+ [cytosol] + Phosphate [cytosol] + 1,2-ditetradec-7-enoyl-sn-glycerol 3-phosphate [periplasm] | several | - | WP_091814451.1 | -
PA160abcpp: Phosphatidate transport via ABC system (n-C16:0, periplasm) | ATP [cytosol] + H2O [cytosol] + 1,2-dihexadecanoyl-sn-glycerol 3-phosphate [cytosol] -> ADP [cytosol] + H+ [cytosol] + Phosphate [cytosol] + 1,2-dihexadecanoyl-sn-glycerol 3-phosphate [periplasm] | several | - | WP_091814451.1 | -
PA161abcpp: Phosphatidate transport via ABC system (n-C16:1, periplasm) | ATP [cytosol] + H2O [cytosol] + 1,2-dihexadec-9-enoyl-sn-glycerol 3-phosphate [cytosol] -> ADP [cytosol] + H+ [cytosol] + Phosphate [cytosol] + 1,2-dihexadec-9-enoyl-sn-glycerol 3-phosphate [periplasm] | several | - | WP_091814451.1 | -
PA180abcpp: Phosphatidate transport via ABC system (n-C18:0, periplasm) | ATP [cytosol] + H2O [cytosol] + 1,2-dioctadecanoyl-sn-glycerol 3-phosphate [cytosol] -> ADP [cytosol] + H+ [cytosol] + Phosphate [cytosol] + 1,2-dioctadecanoyl-sn-glycerol 3-phosphate [periplasm] | several | - | WP_091814451.1 | -
PA181abcpp: Phosphatidate transport via ABC system (n-C18:1, periplasm) | ATP [cytosol] + H2O [cytosol] + 1,2-dioctadec-11-enoyl-sn-glycerol 3-phosphate [cytosol] -> ADP [cytosol] + H+ [cytosol] + Phosphate [cytosol] + 1,2-dioctadec-11-enoyl-sn-glycerol 3-phosphate [periplasm] | several | - | WP_091814451.1 | -
PACt3: Phenylacetic acid transport via sodium symport MSF | Sodium [periplasm] + Phenylacetic acid [periplasm] <-> Sodium [cytosol] + Phenylacetic acid [cytosol] | several | - | - | -
PE120abcpp: Phosphatidylethanolamine transport via ABC system (n-C12:0, periplasm) | ATP [cytosol] + H2O [cytosol] + Phosphatidylethanolamine (didodecanoyl, n-C12:0) [cytosol] -> ADP [cytosol] + H+ [cytosol] + Phosphate [cytosol] + Phosphatidylethanolamine (didodecanoyl, n-C12:0) [periplasm] | several | - | WP_091812003.1 or WP_091814451.1 | -
PE140abcpp: Phosphatidylethanolamine transport via ABC system (n-C14:0, periplasm) | ATP [cytosol] + H2O [cytosol] + Phosphatidylethanolamine (ditetradecanoyl, n-C14:0) [cytosol] -> ADP [cytosol] + H+ [cytosol] + Phosphate [cytosol] + Phosphatidylethanolamine (ditetradecanoyl, n-C14:0) [periplasm] | several | - | WP_091814451.1 | -
PE141abcpp: Phosphatidylethanolamine transport via ABC system (n-C14:1, periplasm) | ATP [cytosol] + H2O [cytosol] + Phosphatidylethanolamine (ditetradec-7-enoyl, n-C14:1) [cytosol] -> ADP [cytosol] + H+ [cytosol] + Phosphate [cytosol] + Phosphatidylethanolamine (ditetradec-7-enoyl, n-C14:1) [periplasm] | several | - | WP_091814451.1 | -
PE160abcpp: Phosphatidylethanolamine transport via ABC system (n-C16:0, periplasm) | ATP [cytosol] + H2O [cytosol] + Phosphatidylethanolamine (dihexadecanoyl, n-C16:0) [cytosol] -> ADP [cytosol] + H+ [cytosol] + Phosphate [cytosol] + Phosphatidylethanolamine (dihexadecanoyl, n-C16:0) [periplasm] | several | - | WP_091812003.1 or WP_091814451.1 | -
PE161abcpp: Phosphatidylethanolamine transport via ABC system (n-C16:1, periplasm) | ATP [cytosol] + H2O [cytosol] + Phosphatidylethanolamine (dihexadec-9enoyl, n-C16:1) [cytosol] -> ADP [cytosol] + H+ [cytosol] + Phosphate [cytosol] + Phosphatidylethanolamine (dihexadec-9enoyl, n-C16:1) [periplasm] | several | - | WP_091812003.1 or WP_091814451.1 | -
PE180abcpp: Phosphatidylethanolamine transport via ABC system (n-C18:0, periplasm) | ATP [cytosol] + H2O [cytosol] + Phosphatidylethanolamine (dioctadecanoyl, n-C18:0) [cytosol] -> ADP [cytosol] + H+ [cytosol] + Phosphate [cytosol] + Phosphatidylethanolamine (dioctadecanoyl, n-C18:0) [periplasm] | several | - | WP_091812003.1 or WP_091814451.1 | -
PE181abcpp: Phosphatidylethanolamine transport via ABC system (n-C18:1, periplasm) | ATP [cytosol] + H2O [cytosol] + Phosphatidylethanolamine (dioctadec-11-enoyl, n-C18:1) [cytosol] -> ADP [cytosol] + H+ [cytosol] + Phosphate [cytosol] + Phosphatidylethanolamine (dioctadec-11-enoyl, n-C18:1) [periplasm] | several | - | WP_091812003.1 or WP_091814451.1 | -
PG120abcpp: Phosphatidylglycerol transport via ABC system (n-C12:0, periplasm) | ATP [cytosol] + H2O [cytosol] + Phosphatidylglycerol (didodecanoyl, n-C12:0) [cytosol] -> ADP [cytosol] + H+ [cytosol] + Phosphate [cytosol] + Phosphatidylglycerol (didodecanoyl, n-C12:0) [periplasm] | several | - | WP_091814451.1 | -
PG140abcpp: Phosphatidylglycerol transport via ABC system (n-C14:0, periplasm) | ATP [cytosol] + H2O [cytosol] + Phosphatidylglycerol (ditetradecanoyl, n-C14:0) [cytosol] -> ADP [cytosol] + H+ [cytosol] + Phosphate [cytosol] + Phosphatidylglycerol (ditetradecanoyl, n-C14:0) [periplasm] | several | - | WP_091814451.1 | -
PG141abcpp: Phosphatidylglycerol transport via ABC system (n-C14:1, periplasm) | ATP [cytosol] + H2O [cytosol] + Phosphatidylglycerol (ditetradec-7-enoyl, n-C14:1) [cytosol] -> ADP [cytosol] + H+ [cytosol] + Phosphate [cytosol] + Phosphatidylglycerol (ditetradec-7-enoyl, n-C14:1) [periplasm] | several | - | WP_091814451.1 | -
PG160abcpp: Phosphatidylglycerol transport via ABC system (n-C16:0, periplasm) | ATP [cytosol] + H2O [cytosol] + Phosphatidylglycerol (dihexadecanoyl, n-C16:0) [cytosol] -> ADP [cytosol] + H+ [cytosol] + Phosphate [cytosol] + Phosphatidylglycerol (dihexadecanoyl, n-C16:0) [periplasm] | several | - | WP_091814451.1 | -
PG161abcpp: Phosphatidylglycerol transport via ABC system (n-C16:1, periplasm) | ATP [cytosol] + H2O [cytosol] + Phosphatidylglycerol (dihexadec-9-enoyl, n-C16:1) [cytosol] -> ADP [cytosol] + H+ [cytosol] + Phosphate [cytosol] + Phosphatidylglycerol (dihexadec-9-enoyl, n-C16:1) [periplasm] | several | - | WP_091814451.1 | -
PG180abcpp: Phosphatidylglycerol transport via ABC system (n-C18:0, periplasm) | ATP [cytosol] + H2O [cytosol] + Phosphatidylglycerol (dioctadecanoyl, n-C18:0) [cytosol] -> ADP [cytosol] + H+ [cytosol] + Phosphate [cytosol] + Phosphatidylglycerol (dioctadecanoyl, n-C18:0) [periplasm] | several | - | WP_091814451.1 | -
PG181abcpp: Phosphatidylglycerol transport via ABC system (n-C18:1, periplasm) | ATP [cytosol] + H2O [cytosol] + Phosphatidylglycerol (dioctadec-11-enoyl, n-C18:1) [cytosol] -> ADP [cytosol] + H+ [cytosol] + Phosphate [cytosol] + Phosphatidylglycerol (dioctadec-11-enoyl, n-C18:1) [periplasm] | several | - | WP_091814451.1 | -
PGP120abcpp: Phosphatidylglycerophosphate transport via ABC system (n-C12:0, periplasm) | ATP [cytosol] + H2O [cytosol] + Phosphatidylglycerophosphate (didodecanoyl, n-C12:0) [cytosol] -> ADP [cytosol] + H+ [cytosol] + Phosphate [cytosol] + Phosphatidylglycerophosphate (didodecanoyl, n-C12:0) [periplasm] | several | - | WP_091812003.1 or WP_091814451.1 | -
PGP140abcpp: Phosphatidylglycerophosphate transport via ABC system (n-C14:0, periplasm) | ATP [cytosol] + H2O [cytosol] + Phosphatidylglycerophosphate (ditetradecanoyl, n-C14:0) [cytosol] -> ADP [cytosol] + H+ [cytosol] + Phosphate [cytosol] + Phosphatidylglycerophosphate (ditetradecanoyl, n-C14:0) [periplasm] | several | - | WP_091814451.1 | -
PGP141abcpp: Phosphatidylglycerophosphate transport via ABC system (n-C14:1, periplasm) | ATP [cytosol] + H2O [cytosol] + Phosphatidylglycerophosphate (ditetradec-7-enoyl, n-C14:1) [cytosol] -> ADP [cytosol] + H+ [cytosol] + Phosphate [cytosol] + Phosphatidylglycerophosphate (ditetradec-7-enoyl, n-C14:1) [periplasm] | several | - | WP_091814451.1 | -
PGP160abcpp: Phosphatidylglycerophosphate transport via ABC system (n-C16:0, periplasm) | ATP [cytosol] + H2O [cytosol] + Phosphatidylglycerophosphate (dihexadecanoyl, n-C16:0) [cytosol] -> ADP [cytosol] + H+ [cytosol] + Phosphate [cytosol] + Phosphatidylglycerophosphate (dihexadecanoyl, n-C16:0) [periplasm] | several | - | WP_091812003.1 or WP_091814451.1 | -
PGP161abcpp: Phosphatidylglycerophosphate transport via ABC system (n-C16:1, periplasm) | ATP [cytosol] + H2O [cytosol] + Phosphatidylglycerophosphate (dihexadec-9-enoyl, n-C16:1) [cytosol] -> ADP [cytosol] + H+ [cytosol] + Phosphate [cytosol] + Phosphatidylglycerophosphate (dihexadec-9-enoyl, n-C16:1) [periplasm] | several | - | WP_091812003.1 or WP_091814451.1 | -
PGP180abcpp: Phosphatidylglycerophosphate transport via ABC system (n-C18:0, periplasm) | ATP [cytosol] + H2O [cytosol] + Phosphatidylglycerophosphate (dioctadecanoyl, n-C18:0) [cytosol] -> ADP [cytosol] + H+ [cytosol] + Phosphate [cytosol] + Phosphatidylglycerophosphate (dioctadecanoyl, n-C18:0) [periplasm] | several | - | WP_091812003.1 or WP_091814451.1 | -
PGP181abcpp: Phosphatidylglycerophosphate transport via ABC system (n-C18:1, periplasm) | ATP [cytosol] + H2O [cytosol] + Phosphatidylglycerophosphate (dioctadec-11-enoyl, n-C18:1) [cytosol] -> ADP [cytosol] + H+ [cytosol] + Phosphate [cytosol] + Phosphatidylglycerophosphate (dioctadec-11-enoyl, n-C18:1) [periplasm] | several | - | WP_091812003.1 or WP_091814451.1 | -
PPAt2pp: H+/Propionate symporter (periplasm) | H+ [periplasm] + Propionate (n-C3:0) [periplasm] -> H+ [cytosol] + Propionate (n-C3:0) [cytosol] | several | - | WP_091811855.1 | -
PPAt4pp: Na+/Propionate symporter (periplasm) | Sodium [periplasm] + Propionate (n-C3:0) [periplasm] -> Sodium [cytosol] + Propionate (n-C3:0) [cytosol] | several | - | WP_091811855.1 or WP_091813786.1 | -
PROabcpp: L-proline transport via ABC system (periplasm) | ATP [cytosol] + H2O [cytosol] + L-Proline [periplasm] -> ADP [cytosol] + H+ [cytosol] + Phosphate [cytosol] + L-Proline [cytosol] | several | - | WP_091811507.1 and WP_091811508.1 and WP_091811826.1 | -
PROGLYabcpp: L-Prolinylglycine (Pro-Gly) transport via ABC system (periplasm) | ATP [cytosol] + H2O [cytosol] + L-Prolinylglycine [periplasm] -> ADP [cytosol] + H+ [cytosol] + Phosphate [cytosol] + L-Prolinylglycine [cytosol] | several | - | - | -
PROt4pp: Na+/Proline-L symporter (periplasm) | Sodium [periplasm] + L-Proline [periplasm] -> Sodium [cytosol] + L-Proline [cytosol] | several | - | WP_091813786.1 | -
P_XYLtpp: P XYLtpp | P-methyltoluene [periplasm] <-> P-methyltoluene [cytosol] | several | - | - | -
PYRt2rpp: Pyruvate reversible transport via proton symport (periplasm) | H+ [periplasm] + Pyruvate [periplasm] <-> H+ [cytosol] + Pyruvate [cytosol] | several | - | WP_091811855.1 | -
PYRt4pp: Pyruvate transport via sodium symport | Sodium [periplasm] + Pyruvate [periplasm] -> Sodium [cytosol] + Pyruvate [cytosol] | several | - | WP_091811855.1 | -
SALCHS4abcpp: Salmochelin S4 transport via ABC system periplasm | ATP [cytosol] + H2O [cytosol] + Salmochelin-S4 [cytosol] -> ADP [cytosol] + H+ [cytosol] + Phosphate [cytosol] + Salmochelin-S4 [periplasm] | several | - | WP_091814451.1 | -
TAURabcpp: Taurine transport via ABC system (periplasm) | ATP [cytosol] + H2O [cytosol] + Taurine [periplasm] -> ADP [cytosol] + H+ [cytosol] + Phosphate [cytosol] + Taurine [cytosol] | several | 3.6.3.36 | - | -
TOLtpp: Toluene transport via diffusion | Toluene [periplasm] <-> Toluene [cytosol] | several | - | - | -
VALabcpp: L-valine transport via ABC system (periplasm) | ATP [cytosol] + H2O [cytosol] + L-Valine [periplasm] -> ADP [cytosol] + H+ [cytosol] + Phosphate [cytosol] + L-Valine [cytosol] | several | - | WP_091811154.1 and WP_091811155.1 and WP_091811156.1 and WP_091811157.1 and WP_091811158.1 | -
ASO4rt2rpp: Arsenate reversible transport via symport (periplasm) | H+ [periplasm] + Arsenate [periplasm] <-> Arsenate [cytosol] + H+ [cytosol] | several | - | - | -
ASO4t4pp: Arsenate transporter via sodium antiport (periplasm) | Arsenate [cytosol] + Sodium [periplasm] -> Sodium [cytosol] + Arsenate [periplasm] | several | - | WP_091810949.1 | -
CITt3pp: Citrate transport out via proton antiport (periplasm) | Citrate [cytosol] + H+ [periplasm] -> H+ [cytosol] + Citrate [periplasm] | several | - | - | -
CITt7pp: Citrate transport via succinate antiport (periplasm) | Succinate [cytosol] + Citrate [periplasm] -> Citrate [cytosol] + Succinate [periplasm] | several | - | WP_091812464.1 | -
CYSabc2pp: L-cysteine export via ABC system (cytoplasm to periplasm) | ATP [cytosol] + L-Cysteine [cytosol] + H2O [cytosol] -> ADP [cytosol] + H+ [cytosol] + Phosphate [cytosol] + L-Cysteine [periplasm] | several | 3.6.3.21 | WP_091812201.1 and WP_091812202.1 | -
CYSabcpp: L-cysteine uptake via ABC system (periplasm) | ATP [cytosol] + H2O [cytosol] + L-Cysteine [periplasm] -> ADP [cytosol] + L-Cysteine [cytosol] + H+ [cytosol] + Phosphate [cytosol] | several | 3.6.3.21 | - | -
CYStpp: L-cysteine export via facilitated transport | L-Cysteine [cytosol] -> L-Cysteine [periplasm] | several | - | WP_091814012.1 | -
FORt2pp: Formate transport via proton symport (uptake only, periplasm) | Formate [periplasm] + H+ [periplasm] -> Formate [cytosol] + H+ [cytosol] | several | - | WP_091811677.1 | -
FORtppi: Formate transport via diffusion (cytoplasm to periplasm) | Formate [cytosol] -> Formate [periplasm] | several | - | WP_091811677.1 | -
OXFOt4pp: Oxalate:Formate antiporter (periplasm) | Formate [cytosol] + Oxalate [periplasm] <-> Oxalate [cytosol] + Formate [periplasm] | several | - | - | -
INDOLEt2pp: Indole transport via proton symport, irreversible (periplasm) | H+ [cytosol] + Indole [cytosol] -> H+ [periplasm] + Indole [periplasm] | several | - | WP_091811561.1 or (WP_091811561.1 and WP_091811562.1) or (WP_091811561.1 and WP_091811562.1 and WP_091815420.1) | -
INDOLEt2rpp: Indole transport via proton symport, reversible (periplasm) | H+ [periplasm] + Indole [periplasm] <-> H+ [cytosol] + Indole [cytosol] | several | - | - | -
NH4t4pp: Ammonium transport out via K+ antiport (periplasm) | Potassium [cytosol] + Ammonium [periplasm] -> Ammonium [cytosol] + Potassium [periplasm] | several | - | WP_091813097.1 | -
NI2t4pp: Nickel transport out via antiport (periplasm) | Nickel [cytosol] + H+ [periplasm] + Potassium [periplasm] -> H+ [cytosol] + Potassium [cytosol] + Nickel [periplasm] | several | - | - | -
THRabcpp: L-threonine transport via ABC system (periplasm) | ATP [cytosol] + H2O [cytosol] + L-Threonine [periplasm] -> ADP [cytosol] + H+ [cytosol] + Phosphate [cytosol] + L-Threonine [cytosol] | several | - | WP_091811154.1 and WP_091811155.1 and WP_091811156.1 and WP_091811157.1 and WP_091811158.1 | -
THRt2pp: L-threonine efflux transport via proton antiport (periplasm) | L-Threonine [cytosol] + H+ [periplasm] -> H+ [cytosol] + L-Threonine [periplasm] | several | - | WP_091811355.1 | -